Glycosylphosphatidylinositol-anchor biosynthesis in Bursaphelenchus okinawaensis

Class: Glycolipid biosynthesis. Proteins placed by automatic annotation (unreviewed entries).

Member: diphthine methyl ester synthase (EC 2.1.1.314). Genes: BOKJ2_LOCUS3785 (A0A811K8C1)
  2-[(3S)-amino-3-carboxypropyl]-L-histidyl-[translation elongation factor 2] + 4 S-adenosyl-L-methionine = diphthine methyl ester-[translation elongation factor 2] + 4 S-adenosyl-L-homocysteine + 3 H(+) [RHEA:42652]
Other members. Genes: BOKJ2_LOCUS303 (A0A811JR43), BOKJ2_LOCUS824 (A0A811JRS7), BOKJ2_LOCUS823 (A0A811JSB1), BOKJ2_LOCUS1066 (A0A811JSW4), BOKJ2_LOCUS1388 (A0A811JTV1), BOKJ2_LOCUS2351 (A0A811JW50), BOKJ2_LOCUS3148 (A0A811K5J1), BOKJ2_LOCUS4252 (A0A811K9M6), BOKJ2_LOCUS8950 (A0A811KX88), BOKJ2_LOCUS13399 (A0A811LNV0), BOKJ2_LOCUS13296 (A0A811LQ90), BOKJ2_LOCUS13502 (A0A811LQL8)
